Organism: Rhizobium altiplani. Proteins placed by automatic annotation (unreviewed entries).

Member: aldose 1-epimerase (EC 5.1.3.3). Genes: AS026_17450 (A0A109J897)
  alpha-D-glucose = beta-D-glucose [RHEA:10264]

Pathway: hexose metabolism (carbohydrate metabolism) in Rhizobium altiplani.
